Aromatic Compounds Degradation, B Ketoadipate pathway in Acidovorax konjaci DSM 7481
Subsystem of EMBL GEMs Acidovorax konjaci DSM 7481, a genome-scale metabolic model of Acidovorax konjaci DSM 7481. It holds 5 reactions and 5 genes.
The model file names no subsystems; reactions are grouped by the subsystem or pathway that their identifiers have in BiGG, VMH, KEGG or MetaCyc, so a group may be only a fragment of its pathway.

1. Protocatechuate 3 4 dioxygenase, EC 1.13.11.3
   O2 + 3,4-Dihydroxybenzoate => 2 H+ + Cis,cis-Butadiene-1,2,4-tricarboxylate  (cytosol)

2. MUCCY kt, EC 5.5.1.2
   H+ + Cis,cis-Butadiene-1,2,4-tricarboxylate => 4-Carboxymuconolactone  (cytosol)
   Genes: WP_092951504.1

3. 4CMLCL kt, EC 4.1.1.44
   H+ + 4-Carboxymuconolactone => CO2 + 5-Oxo-4,5-dihydrofuran-2-acetate  (cytosol)

4. 3-oxoadipate enol-lactone hydrolase, EC 3.1.1.24
   H2O + 5-Oxo-4,5-dihydrofuran-2-acetate => H+ + 3-Oxoadipate  (cytosol)
   Genes: WP_092949550.1 or WP_092954974.1

5. 3-oxoadipate CoA-transferase, EC 2.8.3.6
   Succinyl-CoA + 3-Oxoadipate => 3-Oxoadipyl-CoA + Succinate  (cytosol)
   Genes: WP_092949915.1 and WP_092949917.1